Betaine biosynthesis via choline pathway in Amycolatopsis balhimycina DSM 5908

Class: Amine and polyamine biosynthesis. Proteins placed by automatic annotation (unreviewed entries).

Sub-pathway: betaine aldehyde from choline (cytochrome c reductase route)
Step 1 of 1: choline dehydrogenase (EC 1.1.99.1). Genes: betA (DMA12_18485, A0A428WKH2)
  choline + A = betaine aldehyde + AH2 [RHEA:17433]
